Isoleucine, leucine, valine biosynthesis in Sarcina JB2

Genome GCF_015708635.1 (Clostridia); 2 of 11 orthologous groups present.

- IlvE, Branched-chain amino acid aminotransferase (COG0115; EC 2.6.1.42): HH195_RS05730 (WP_196370131.1, 341 aa), HH195_RS06090 (WP_055257035.1, 246 aa)
- AspB, Alanine aminotransferase (COG0436; EC 2.6.1.2): HH195_RS03660 (WP_196371616.1, 397 aa), HH195_RS05955 (WP_058993737.1, 541 aa), HH195_RS06645 (WP_196370364.1, 398 aa), HH195_RS07825 (WP_196370643.1, 377 aa)
Not found in this genome: IlvA (COG1171), IlvB (COG0028), IlvH (COG0440), IlvC (COG0059), IlvD (COG0129), LeuA (COG0119), LeuC (COG0065), LeuD (COG0066), TyrB (COG1448)
